Organism: Musa acuminata subsp. malaccensis. Proteins placed by automatic annotation (unreviewed entries).

Sub-pathway: lanosterol from farnesyl diphosphate
Step 1 of 3: squalene synthase (EC 2.5.1.21). Genes: Ma02_g14320 (A0A804I2Q6)
  2 (2E,6E)-farnesyl diphosphate + NADPH + H(+) = squalene + 2 diphosphate + NADP(+) [RHEA:32295]
  2 (2E,6E)-farnesyl diphosphate + NADH + H(+) = squalene + 2 diphosphate + NAD(+) [RHEA:32299]
Step 1 of 3: squalene synthase (EC 2.5.1.21). Genes: Ma04_g17820 (A0A804IQX1)
  2 (2E,6E)-farnesyl diphosphate + NADH + H(+) = squalene + 2 diphosphate + NAD(+) [RHEA:32299]
  2 (2E,6E)-farnesyl diphosphate + NADPH + H(+) = squalene + 2 diphosphate + NADP(+) [RHEA:32295]
Step 2 of 3: squalene monooxygenase (EC 1.14.14.17). Genes: Ma01_g20780 (A0A804HWI8), Ma03_g27020 (A0A804IGR8), Ma08_g04870 (A0A804K301), Ma08_g04880 (A0A804K302), Ma08_g04890 (A0A804K303), Ma08_g04900 (A0A804K304), Ma08_g04910 (A0A804K305), Ma08_g04920 (A0A804K306)
  squalene + reduced [NADPH--hemoprotein reductase] + O2 = (S)-2,3-epoxysqualene + oxidized [NADPH--hemoprotein reductase] + H2O + H(+) [RHEA:25282]

Pathway: lanosterol biosynthesis (terpene metabolism) in Musa acuminata subsp. malaccensis.
